Glycolysis in Gillisia mitskevichiae

Class: Carbohydrate degradation. Proteins placed by automatic annotation (unreviewed entries).

Sub-pathway: D-glyceraldehyde 3-phosphate and glycerone phosphate from D-glucose
Step 2 of 4: glucose-6-phosphate isomerase (EC 5.3.1.9). Genes: pgi (BC962_0479, A0A495PYE5)
  alpha-D-glucose 6-phosphate = beta-D-fructose 6-phosphate [RHEA:11816]
Step 3 of 4: 6-phosphofructokinase (EC 2.7.1.11). Genes: pfkA (BC962_2475, A0A495PMN7), pfkA (BC962_1381, A0A495PTQ4), pfkA (BC962_0626, A0A495PYX1)
  beta-D-fructose 6-phosphate + ATP = beta-D-fructose 1,6-bisphosphate + ADP + H(+) [RHEA:16109]
Step 4 of 4: fructose-bisphosphate aldolase (EC 4.1.2.13). Genes: BC962_3018 (A0A495NYD9)
  beta-D-fructose 1,6-bisphosphate = D-glyceraldehyde 3-phosphate + dihydroxyacetone phosphate [RHEA:14729]

Sub-pathway: D-glyceraldehyde 3-phosphate from glycerone phosphate
Step 1 of 1: triose-phosphate isomerase (EC 5.3.1.1). Genes: tpiA (BC962_1149, A0A495Q043)
  D-glyceraldehyde 3-phosphate = dihydroxyacetone phosphate [RHEA:18585]

Sub-pathway: pyruvate from D-glyceraldehyde 3-phosphate
Step 2 of 5: phosphoglycerate kinase (EC 2.7.2.3). Genes: pgk (BC962_0364, A0A495PW81)
  (2R)-3-phosphoglycerate + ATP = (2R)-3-phospho-glyceroyl phosphate + ADP [RHEA:14801]
Step 3 of 5: phosphoglycerate mutase (2,3-diphosphoglycerate-dependent) (EC 5.4.2.11); phosphoglycerate mutase (2,3-diphosphoglycerate-independent) (EC 5.4.2.12). Genes: gpmI (BC962_2986, A0A495P420)
  (2R)-2-phosphoglycerate = (2R)-3-phosphoglycerate [RHEA:15901]
Step 4 of 5: phosphopyruvate hydratase (EC 4.2.1.11). Genes: eno (BC962_2658, A0A495P4U2)
  (2R)-2-phosphoglycerate = phosphoenolpyruvate + H2O [RHEA:10164]
Step 5 of 5: pyruvate kinase (EC 2.7.1.40). Genes: BC962_0260 (A0A495PXY3)
  pyruvate + ATP = phosphoenolpyruvate + ADP + H(+) [RHEA:18157]
